Organism: Penicillium antarcticum. Proteins placed by automatic annotation (unreviewed entries).

Sub-pathway: D-xylulose 5-phosphate from L-arabinose (fungal route)
Step 4 of 5: D-xylulose reductase (EC 1.1.1.9). Genes: PENANT_c065G06196 (A0A1V6PQ00), PENANT_c018G07651 (A0A1V6Q183), PENANT_c001G05579 (A0A1V6QPZ7)
  xylitol + NAD(+) = D-xylulose + NADH + H(+) [RHEA:20433]

Pathway: L-arabinose degradation via L-arabinitol (carbohydrate degradation) in Penicillium antarcticum.
